One subsystem of Gut microbiome atlas model msp_0445, a genome-scale metabolic model of unclassified Ruminococcus (metagenomic species pangenome msp_0445): 8 reactions.
The model file names no subsystems; reactions are grouped by the subsystem or pathway that their identifiers have in BiGG, VMH, KEGG or MetaCyc, so a group may be only a fragment of its pathway.

1. 1,2-Dichloroethane halidohydrolase, EC 3.8.1.5
   H2O + Dutch liquid ⇌ H+ + Cl- + 2-Chloroethanol  (cytosol)

2. trans-1,3-Dichloropropene chlorohydrolase, EC 3.8.1.5
   H2O + trans-1,3-Dichloropropene ⇌ H+ + Cl- + trans-3-Chloro-2-propene-1-ol  (cytosol)

3. cis-1,3-Dichloropropene chlorohydrolase, EC 3.8.1.5
   H2O + cis-1,3-Dichloropropene ⇌ H+ + Cl- + cis-3-Chloro-2-propene-1-ol  (cytosol)

4. cis-3-Chloro-2-propene-1-ol:NAD+ oxidoreductase, EC 1.1.1.1
   NAD + cis-3-Chloro-2-propene-1-ol ⇌ NADH + H+ + cis-3-Chloroallyl aldehyde  (cytosol)

5. rxn06890, EC 1.2.1.3
   H2O + cis-3-Chloroallyl aldehyde → 3 H+ + cis-3-Chloroacrylic acid  (cytosol)

6. trans-3-Chloro-2-propene-1-ol:NAD+ oxidoreductase, EC 1.1.1.1
   NAD + trans-3-Chloro-2-propene-1-ol ⇌ NADH + H+ + 3-Chloroallyl aldehyde  (cytosol)

7. rxn03552, EC 1.2.1.3
   H2O + 3-Chloroallyl aldehyde → 3 H+ + trans-3-Chloroacrylic acid  (cytosol)

8. Chloroacetaldehyde:NAD+ oxidoreductase, EC 1.2.1.3
   H2O + NAD + 2-Chloroethanal → NADH + 2 H+ + Chloroacetic acid  (cytosol)

Subsystem: Chloroalkane and chloroalkene degradation